Organism: Oryza sativa Japonica Group
Source: MapMan bin assignment (MapMan store resource 541)

Genes assigned to this bin (3):
- LOC4326958 (aspartokinase 2, chloroplastic)
- LOC4334794 (aspartokinase 1, chloroplastic)
- LOC4342980 (aspartokinase 2, chloroplastic)

MapMan bin: Amino acid metabolism > aspartate group amino acid biosynthesis > aspartate-derived amino acids > aspartate kinase
Identifier: 4.2.2.1
Parent bin: Amino acid metabolism > aspartate group amino acid biosynthesis > aspartate-derived amino acids
